Organism: Saccharum spontaneum
Source: MapMan bin assignment (PLAZA 5.0)

Genes assigned to this bin (3):
- Sspon.04G0003380-2C
- Sspon.04G0003380-3D
- Sspon.04G0003380-1A

MapMan bin: Photosynthesis > photophosphorylation > ATP synthase complex > peripheral CF1 subcomplex > subunit delta
Identifier: 1.1.9.2.4
Parent bin: Photosynthesis > photophosphorylation > ATP synthase complex > peripheral CF1 subcomplex
